Pathway: Teichoic acid biosynthesis - Natronorubrum aibiense
KEGG pathway nas00552
Organism: Natronorubrum aibiense (Prokaryotes > Archaea > Methanobacteriota > Natronorubrum)
The steps and any description are KEGG's general ones. This genome's genes are matched to them by orthology.
Class: Metabolism > Glycan biosynthesis and metabolism

Teichoic acids (TAs) are a class of cell surface glycopolymers found in the cell wall of Gram-positive bacteria. They are anionic polymers consisting of glycerol phosphate (GroP) or ribitol phosphate (RboP) repeat units linked by phosphodiester bonds. There are two types of teichoic acids: wall teichoic acid (WTA), which is attached to peptidoglycan by a disaccharide linkage unit, and lipoteichoic acid (LTA), which is attached to the plasma membrane by the Glc-DAG anchor. The repat units of both WTA and LTA may further be modified by glycosyl residues and/or D-alanine esters, generating structural variations.

## Reactions
* di-trans,poly-cis-Undecaprenyl diphosphate => di-trans,poly-cis-Undecaprenyl phosphate. di-trans,poly-cis-Undecaprenyl diphosphate + H2O <=> di-trans,poly-cis-Undecaprenyl phosphate + Orthophosphate (R05627, EC 3.6.1.27). Catalysed by undecaprenyl-diphosphatase: GCU68_07355.
